16S rRNA modification in Candidatus Paracaedibacter acanthamoebae

Genome GCF_000742835.1 (Alphaproteobacteria); 11 of 16 orthologous groups present.

- RsmA, 16S rRNA A1518 and A1519 N6-dimethyltransferase RsmA/KsgA/DIM1 (COG0030; EC 2.1.1.182): ID47_RS08210 (WP_038465501.1, 279 aa)
  adenosine(1518)/adenosine(1519) in 16S rRNA + 4 S-adenosyl-L-methionine = N(6)-dimethyladenosine(1518)/N(6)-dimethyladenosine(1519) in 16S rRNA + 4 S-adenosyl-L-homocysteine + 4 H(+)
- RsmB, 16S rRNA C967 or C1407 C5-methylase, RsmB/RsmF family (COG0144; EC 2.1.1.176): ID47_RS10055 (WP_038466160.1, 428 aa)
  cytidine(967) in 16S rRNA + S-adenosyl-L-methionine = 5-methylcytidine(967) in 16S rRNA + S-adenosyl-L-homocysteine + H(+)
- RsmD, 16S rRNA G966 N2-methylase RsmD (COG0742; EC 2.1.1.171): ID47_RS09230 (WP_038465833.1, 185 aa)
  guanosine(966) in 16S rRNA + S-adenosyl-L-methionine = N(2)-methylguanosine(966) in 16S rRNA + S-adenosyl-L-homocysteine + H(+)
- RsmE, 16S rRNA U1498 N3-methylase RsmE (COG1385; EC 2.1.1.193): ID47_RS05995 (WP_051908681.1, 251 aa)
  uridine(1498) in 16S rRNA + S-adenosyl-L-methionine = N(3)-methyluridine(1498) in 16S rRNA + S-adenosyl-L-homocysteine + H(+)
- RsmG, 16S rRNA G527 N7-methylase RsmG (COG0357; EC 2.1.1.170): ID47_RS09400 (WP_051908805.1, 204 aa)
  guanosine(527) in 16S rRNA + S-adenosyl-L-methionine = N(7)-methylguanosine(527) in 16S rRNA + S-adenosyl-L-homocysteine
- RmsH, 16S rRNA C1402 N4-methylase RsmH (COG0275; EC 2.1.1.199): ID47_RS03190 (WP_051908506.1, 315 aa)
  cytidine(1402) in 16S rRNA + S-adenosyl-L-methionine = N(4)-methylcytidine(1402) in 16S rRNA + S-adenosyl-L-homocysteine + H(+)
- RsmI, 16S rRNA C1402 (ribose-2'-O) methylase RsmI (COG0313; EC 2.1.1.198): ID47_RS09670 (WP_051908818.1, 279 aa)
  cytidine(1402) in 16S rRNA + S-adenosyl-L-methionine = 2'-O-methylcytidine(1402) in 16S rRNA + S-adenosyl-L-homocysteine + H(+)
- RimM, 16S rRNA maturation factor RimM (COG0806): ID47_RS01560 (WP_051908402.1, 179 aa)
- RsuA, 16S rRNA U516 or 23S rRNA U2605 pseudouridylate synthase RsuA (COG1187; EC 5.4.99.19): ID47_RS09235 (WP_084676006.1, 272 aa)
  uridine(516) in 16S rRNA = pseudouridine(516) in 16S rRNA
- YbeY, 16S rRNA maturation RNase YbeY (COG0319): ID47_RS08260 (WP_051908768.1, 167 aa)
- RlmE, 16S rRNA U1369 methylase RlmE/FtsJ (COG0293): ID47_RS03820 (WP_051908886.1, 226 aa)
Not found in this genome: RsmC (COG2813), IMP4 (COG2136), Nop10 (COG2260), Tsr3 (COG2042), GAR1 (COG3277)
